Quorum sensing - Chryseoglobus sp. 28M-23
KEGG pathway chre02024
Organism: Chryseoglobus sp. 28M-23 (Prokaryotes > Bacteria > Actinomycetota > Microcella)
Derived from the reference map by orthology, which does not show that the pathway is active here.
Only part of this genome's gene assignments is listed here.
Class: Cellular Processes > Cellular community - prokaryotes

Quorum sensing (QS) is a regulatory system that allows bacteria to share information about cell density and adjust gene expression accordingly. All QS bacteria produce and release chemical signal molecules called autoinducers (AIs) that increase in concentration as a function of cell density. The most commonly studied AIs belong to one of the following three categories: acylated homoserine lactones, also referred to as AI-1, used by Gram-negative bacteria; peptide signals, used by Gram-positive bacteria; and AI-2, used by both Gram-negative and Gram-positive bacteria. QS can be divided into at least 4 steps: production of AIs by the bacterial cell; release of AIs, either actively or passively, into the surrounding environment; recognition of AIs by specific receptors; and leading to changes in gene regulation once they exceed a threshold concentration. The processes controlled by QS include virulence, competence, conjugation, antibiotic production, motility, sporulation, and biofilm formation.

## Genes
- IE160_06930: 3-deoxy-7-phosphoheptulonate synthase class II [K01626; EC 2.5.1.54]
- IE160_06185: anthranilate synthase component I [K01657; EC 4.1.3.27]
- IE160_02950: AMP-binding protein [K01897; EC 6.2.1.3]
- IE160_06945: long-chain fatty acid--CoA ligase [K01897; EC 6.2.1.3]
- IE160_01300: ABC transporter substrate-binding protein [K01999]
- secA (IE160_09690): preprotein translocase subunit SecA [K03070; EC 7.4.2.8]
- secE (IE160_10965): preprotein translocase subunit SecE [K03073]
- secG (IE160_06325): preprotein translocase subunit SecG [K03075]
- secY (IE160_01150): preprotein translocase subunit SecY [K03076]
- ffh (IE160_09360): signal recognition particle protein [K03106; EC 3.6.5.4]
- ftsY (IE160_09370): fused signal recognition particle receptor [K03110]
- yajC (IE160_05945): preprotein translocase subunit YajC [K03210]
- yidC (IE160_09030): YidC/Oxa1 family membrane protein insertase [K03217]
- yidC (IE160_12415): YidC/Oxa1 family membrane protein insertase [K03217]
- IE160_08335: Crp/Fnr family transcriptional regulator [K10914]
- ribD (IE160_10330): bifunctional diaminohydroxyphosphoribosylaminopyrimidine deaminase/5-amino-6-(5-phosphoribosylamino)uracil reductase RibD [K11752; EC 3.5.4.26, 1.1.1.193]
- IE160_07410: MBL fold metallo-hydrolase [K13075; EC 3.1.1.81]
- IE160_00885: hypothetical protein [K20276]
